Organism: Ligilactobacillus aviarius. Proteins placed by automatic annotation (unreviewed entries).

Sub-pathway: AMP from IMP
Step 1 of 2: adenylosuccinate synthase (EC 6.3.4.4). Genes: purA (LAV01_10050, A0A510WSG8)
  IMP + L-aspartate + GTP = N(6)-(1,2-dicarboxyethyl)-AMP + GDP + phosphate + 2 H(+) [RHEA:15753]
Step 2 of 2: adenylosuccinate lyase (EC 4.3.2.2). Genes: purB (LAV01_10040, A0A510WSI0)
  (2S)-2-[5-amino-1-(5-phospho-beta-D-ribosyl)imidazole-4-carboxamido]succinate = 5-amino-1-(5-phospho-beta-D-ribosyl)imidazole-4-carboxamide + fumarate [RHEA:23920]
  N(6)-(1,2-dicarboxyethyl)-AMP = fumarate + AMP [RHEA:16853]

Pathway: AMP biosynthesis via de novo pathway (purine metabolism) in Ligilactobacillus aviarius.
